# Pyrimidine metabolism - Candidatus Nitrosotenuis cloacae
KEGG pathway tah00240
Organism: Candidatus Nitrosotenuis cloacae (Prokaryotes > Archaea > Nitrososphaerota > Nitrosotenuis)
Projected from a reference pathway through KEGG orthologs, so not all of it need apply to this organism.
Class: Metabolism > Nucleotide metabolism

[Pyrimidine ribonucleotide biosynthesis, UMP => UDP/UTP,CDP/CTP (module M00052, complete in this genome)]
1. UMP <=> UDP. ATP + UMP <=> ADP + UDP (R00158, EC 2.7.4.22). Catalysed by uridylate kinase: SU86_005710.
2. UDP <=> UTP. ATP + UDP <=> ADP + UTP (R00156, EC 2.7.4.6). Catalysed by nucleoside-diphosphate kinase: SU86_007820.
3. UTP => CTP. ATP + UTP + Ammonia <=> ADP + Orthophosphate + CTP (R00571, EC 6.3.4.2). Catalysed by CTP synthase: pyrG (SU86_001550). Alternatively: ATP + UTP + L-Glutamine + H2O <=> ADP + Orthophosphate + CTP + L-Glutamate (R00573, EC 6.3.4.2). Catalysed by CTP synthase: pyrG.
4. CTP <=> CDP. ATP + CDP <=> ADP + CTP (R00570, EC 2.7.4.6). Catalysed by nucleoside-diphosphate kinase: SU86_007820.

[De novo pyrimidine biosynthesis, glutamine (+ PRPP) => UMP (module M00051, partly present)]
1. L-Glutamine => Carbamoyl phosphate. 2 ATP + L-Glutamine + HCO3- + H2O <=> 2 ADP + Orthophosphate + L-Glutamate + Carbamoyl phosphate (R00575, EC 6.3.5.5). Catalysed by carbamoyl-phosphate synthase large subunit: SU86_000700; carbamoyl-phosphate synthase small subunit: SU86_000695.
2. Carbamoyl phosphate => N-Carbamoyl-L-aspartate. Carbamoyl phosphate + L-Aspartate <=> Orthophosphate + N-Carbamoyl-L-aspartate (R01397, EC 2.1.3.2). Catalysed by aspartate carbamoyltransferase catalytic subunit: SU86_005625; aspartate carbamoyltransferase regulatory subunit: SU86_005630.
3. N-Carbamoyl-L-aspartate <=> (S)-Dihydroorotate. Reaction R01993. No gene is listed for this step.
4. (S)-Dihydroorotate <=> Orotate. (S)-Dihydroorotate + NAD+ <=> Orotate + H+ + NADH (R01869, EC 1.3.1.14). Catalysed by dihydroorotate dehydrogenase electron transfer subunit: SU86_008755; dihydroorotate dehydrogenase (NAD+) catalytic subunit: SU86_008750.
5. Orotate + 5-Phospho-alpha-D-ribose 1-diphosphate <=> Orotidine 5'-phosphate. Orotidine 5'-phosphate + Diphosphate <=> Orotate + 5-Phospho-alpha-D-ribose 1-diphosphate (R01870, EC 2.4.2.10). Catalysed by orotate phosphoribosyltransferase: SU86_008155.
6. Orotidine 5'-phosphate => UMP. Orotidine 5'-phosphate <=> UMP + CO2 (R00965, EC 4.1.1.23). Catalysed by orotidine-5'-phosphate decarboxylase: SU86_008605.

[Deoxyribonucleotide biosynthesis, ADP/GDP/CDP/UDP => dATP/dGTP/dCTP/dUTP (module M00053, partly present)]
1. ADP => dADP. dADP + Thioredoxin disulfide + H2O <=> Thioredoxin + ADP (R02017, EC 1.17.4.1). Catalysed by ribonucleoside-diphosphate reductase alpha chain: SU86_005385.
2. dADP => dATP. ATP + dADP <=> ADP + dATP (R01137, EC 2.7.4.6). Catalysed by nucleoside-diphosphate kinase: SU86_007820.
3. New starting compound: GDP => dGDP. dGDP + Thioredoxin disulfide + H2O <=> GDP + Thioredoxin (R02019, EC 1.17.4.1). Catalysed by ribonucleoside-diphosphate reductase alpha chain: SU86_005385.
4. dGDP => dGTP. ATP + dGDP <=> ADP + dGTP (R01857, EC 2.7.4.6). Catalysed by nucleoside-diphosphate kinase: SU86_007820.
5. New starting compound: CDP => dCDP. dCDP + Thioredoxin disulfide + H2O <=> Thioredoxin + CDP (R02024, EC 1.17.4.1). Catalysed by ribonucleoside-diphosphate reductase alpha chain: SU86_005385.
6. dCDP <=> dCTP. ATP + dCDP <=> ADP + dCTP (R02326, EC 2.7.4.6). Catalysed by nucleoside-diphosphate kinase: SU86_007820.
7. New starting compound: UDP => dUDP. dUDP + Thioredoxin disulfide + H2O <=> Thioredoxin + UDP (R02018, EC 1.17.4.1). Catalysed by ribonucleoside-diphosphate reductase alpha chain: SU86_005385.
8. dUDP <=> dUTP. ATP + dUDP <=> ADP + dUTP (R02331, EC 2.7.4.6). Catalysed by nucleoside-diphosphate kinase: SU86_007820.

[Further reactions]
  5,6-Dihydrouracil <=> 3-Ureidopropionate. 5,6-Dihydrouracil + H2O <=> 3-Ureidopropionate (R02269, EC 3.5.2.2). Catalysed by dihydropyrimidinase: SU86_007760.
  (R)-5,6-Dihydrothymine <=> (R)-3-Ureidoisobutyrate. (R)-5,6-Dihydrothymine + H2O <=> (R)-3-Ureidoisobutyrate (R03055, EC 3.5.2.2). Catalysed by dihydropyrimidinase: SU86_007760.
  dTMP => dTDP. ATP + dTMP <=> ADP + dTDP (R02094, EC 2.7.4.9). Catalysed by dTMP kinase: SU86_005720.
  dTDP <=> dTTP. ATP + dTDP <=> ADP + dTTP (R02093, EC 2.7.4.6). Catalysed by nucleoside-diphosphate kinase: SU86_007820.
  dUMP => dUDP. ATP + dUMP <=> ADP + dUDP (R02098, EC 2.7.4.9). Catalysed by dTMP kinase: SU86_005720.
  UTP => dUTP. UTP + Formate <=> dUTP + CO2 + H2O (R11635, EC 1.1.98.6). Catalysed by ribonucleoside-triphosphate reductase (formate): SU86_005390.
  CMP <=> CDP. ATP + CMP <=> ADP + CDP (R00512, EC 2.7.4.25). Catalysed by CMP/dCMP kinase: SU86_004015.
  dCMP => dUMP. dCMP + H2O <=> dUMP + Ammonia (R01663, EC 3.5.4.12). Catalysed by dCMP deaminase: SU86_001390.
  dCMP <=> dCDP. ATP + dCMP <=> ADP + dCDP (R01665, EC 2.7.4.25). Catalysed by CMP/dCMP kinase: SU86_004015.
  2'-Deoxy-5-hydroxymethylcytidine-5'-diphosphate => 2'-Deoxy-5-hydroxymethylcytidine-5'-triphosphate. 2'-Deoxy-5-hydroxymethylcytidine-5'-diphosphate + ATP <=> 2'-Deoxy-5-hydroxymethylcytidine-5'-triphosphate + ADP (R00139, EC 2.7.4.6). Catalysed by nucleoside-diphosphate kinase: SU86_007820.
  CTP => dCTP. CTP + Formate <=> dCTP + CO2 + H2O (R11636, EC 1.1.98.6). Catalysed by ribonucleoside-triphosphate reductase (formate): SU86_005390.
  P1,P4-Bis(5'-uridyl) tetraphosphate => UTP. P1,P4-Bis(5'-uridyl) tetraphosphate + H2O <=> UTP + UMP (R00969, EC 3.6.1.17). Catalysed by bis(5'-nucleosidyl)-tetraphosphatase: SU86_008610.

[Modules complete in this genome]
  Pyrimidine ribonucleotide biosynthesis, UMP => UDP/UTP,CDP/CTP (M00052)
